Rat-GEM: Beta oxidation of branched-chain fatty acids (mitochondrial)
Organism: Rattus norvegicus
13 reactions and 9 genes.

1. medium-chain acyl-CoA dehydrogenase (4(R),8-dimethyl-nonanoyl-CoA), EC 1.3.8.7, 1.3.8.8
   4(R),8-dimethyl-nonanoyl-CoA + FAD -> 4(R),8-dimethyl-trans-2-nonenoyl-CoA + FADH2  (mitochondria)
   Genes: Acadl or Acadm
   Evidence: PMID 10407780, 9819701, 9469587

2. enoyl-CoA hydratase (4(R),8-dimethyl-trans-2-nonenoyl-CoA), EC 4.2.1.17
   4(R),8-dimethyl-trans-2-nonenoyl-CoA + H2O -> 3(S)-hydroxy-4(R),8-dimethyl-nonanoyl-CoA  (mitochondria)
   Genes: Hadha or Echs1
   Evidence: PMID 10407780, 9819701, 9469587

3. 3-hydroxyacyl-CoA dehydrogenase (3(S)-hydroxy-4(R),8-dimethyl-nonanoyl-CoA), EC 1.1.1.35, 1.1.1.211
   3(S)-hydroxy-4(R),8-dimethyl-nonanoyl-CoA + NAD+ -> 3-oxo-4(R),8-dimethyl-nonanoyl-CoA + H+ + NADH  (mitochondria)
   Genes: Hsd17b10 and Hadha and Hadh
   Evidence: PMID 10407780, 9819701, 9469587

4. acetyl-CoA C-acyltransferase (3-oxo-4(R),8-dimethyl-nonanoyl-CoA), EC 2.3.1.16, 1.1.1.211
   3-oxo-4(R),8-dimethyl-nonanoyl-CoA + CoA -> 2(R),6-dimethyl-heptanoyl-CoA + acetyl-CoA  (mitochondria)
   Genes: Hadha and Hadhb and Acaa2
   Evidence: PMID 10407780, 9819701, 9469587

5. alpha-methylacyl-CoA racemase (2(R),6-dimethyl-heptanoyl-CoA), EC 5.1.99.4
   2(R),6-dimethyl-heptanoyl-CoA -> 2(S),6-dimethyl-heptanoyl-CoA  (mitochondria)
   Genes: Amacr
   Evidence: PMID 10407780, 9819701, 9469587

6. medium-chain acyl-CoA dehydrogenase (2(S),6-dimethyl-heptanoyl-CoA), EC 1.3.8.7, 1.3.8.8
   2(S),6-dimethyl-heptanoyl-CoA + FAD -> 2,6-dimethyl-trans-2-heptenoyl-CoA + FADH2  (mitochondria)
   Genes: Acadl or Acadm
   Evidence: PMID 10407780, 9819701, 9469587

7. enoyl-CoA hydratase (2,6-dimethyl-trans-2-heptenoyl-CoA), EC 4.2.1.17
   2,6-dimethyl-trans-2-heptenoyl-CoA + H2O -> 3(S)-hydroxy-2(S),6-dimethyl-heptanoyl-CoA  (mitochondria)
   Genes: Hadha or Echs1
   Evidence: PMID 9469587, 10407780, 9819701

8. 3-hydroxyacyl-CoA dehydrogenase (3(S)-hydroxy-2(S),6-dimethyl-heptanoyl-CoA), EC 1.1.1.35, 1.1.1.211
   3(S)-hydroxy-2(S),6-dimethyl-heptanoyl-CoA + NAD+ -> 3-oxo-(2S)-methylisocapryloyl-CoA + H+ + NADH  (mitochondria)
   Genes: Hsd17b10 and Hadha and Hadh
   Evidence: PMID 10407780, 9819701, 9469587

9. acetyl-CoA C-acyltransferase (3-oxo-(2S)-methylisocapryloyl-CoA), EC 2.3.1.16, 1.1.1.211
   3-oxo-(2S)-methylisocapryloyl-CoA + CoA -> 4-methyl-pentanoyl-CoA + propanoyl-CoA  (mitochondria)
   Genes: Hadha and Hadhb and Acaa2
   Evidence: PMID 10407780, 9819701, 9469587

10. medium-chain acyl-CoA dehydrogenase (4-methyl-pentanoyl-CoA), EC 1.3.8.7, 1.3.8.8
   4-methyl-pentanoyl-CoA + FAD -> 4-methyl-trans-2-pentenoyl-CoA + FADH2  (mitochondria)
   Genes: Acadl or Acadm
   Evidence: PMID 9469587, 9819701, 10407780

11. enoyl-CoA hydratase, short chain (4-methyl-trans-2-pentenoyl-CoA), EC 4.2.1.17
   4-methyl-trans-2-pentenoyl-CoA + H2O -> 3(S)-hydroxy-4-methyl-pentanoyl-CoA  (mitochondria)
   Genes: Echs1
   Evidence: PMID 10407780, 9819701, 9469587

12. 3-hydroxyacyl-CoA dehydrogenase (3(S)-hydroxy-4-methyl-pentanoyl-CoA), EC 1.1.1.35, 1.1.1.211
   3(S)-hydroxy-4-methyl-pentanoyl-CoA + NAD+ -> 3-oxo-4-methyl-pentanoyl-CoA + H+ + NADH  (mitochondria)
   Genes: Hsd17b10 and Hadha and Hadh
   Evidence: PMID 10407780, 9819701, 9469587

13. acetyl-CoA C-acyltransferase (3-oxo-4-methyl-pentanoyl-CoA), EC 2.3.1.16, 1.1.1.211
   3-oxo-4-methyl-pentanoyl-CoA + CoA -> acetyl-CoA + isobutyryl-CoA  (mitochondria)
   Genes: Hadha and Hadhb and Acaa2
   Evidence: PMID 10407780, 9819701, 9469587

Genes: Acadl, Acadm, Hadha, Echs1, Hsd17b10, Hadh, Hadhb, Acaa2, Amacr